A KEGG organism pathway
Organism: Paenibacillus nuruki (Prokaryotes > Bacteria > Bacilli > Paenibacillus)
Genes are placed on KEGG's reference pathway by orthology. The organism may not use every step.

[Genes]
* AASFL403_13640: 5-formyltetrahydrofolate cyclo-ligase [K01934; EC 6.3.3.2]
* AASFL403_06265: Dihydrofolate reductase [K00287; EC 1.5.1.3]
* AASFL403_21625: Serine hydroxymethyltransferase [K00600; EC 2.1.2.1]
* thyA (AASFL403_06260): thymidylate synthase [K00560; EC 2.1.1.45]
* AASFL403_15670: Thymidylate synthase [K00560; EC 2.1.1.45]
* mmuM (AASFL403_19760): homocysteine S-methyltransferase [K00547; EC 2.1.1.10]
* metH (AASFL403_06095): methionine synthase [K00548; EC 2.1.1.13]

This pathway is Folate transport and metabolism - Paenibacillus nuruki.
KEGG pathway pnk04981
Class: Organismal Systems > Digestive system
